A KEGG organism pathway
Organism: Leptospira weilii (Prokaryotes > Bacteria > Spirochaetota > Leptospira)
Derived from the reference map by orthology, which does not show that the pathway is active here.

## Genes
* htpG (FHG68_19705): molecular chaperone HtpG [K04079]
* FHG68_06890: tRNA-Met [K14230]
* FHG68_11800: tRNA-Met [K14230]
* FHG68_13155: tRNA-Met [K14230]
* dnaK (FHG68_03390): molecular chaperone DnaK [K04043]
* groL (FHG68_07130): chaperonin GroEL [K04077; EC 5.6.1.7]

The pathway described above: Integrated stress response (ISR) signaling pathway - Leptospira weilii
KEGG pathway lwl04156
Class: Cellular Processes > Cell growth and death
